L-methionine biosynthesis via de novo pathway in Psychrobacter luti

Class: Amino-acid biosynthesis. Proteins placed by automatic annotation (unreviewed entries).

Sub-pathway: L-homoserine from L-aspartate
Step 1 of 3: aspartate kinase (EC 2.7.2.4). Genes: FHS24_001937 (A0A839TD59)
  L-aspartate + ATP = 4-phospho-L-aspartate + ADP [RHEA:23776]
Step 2 of 3: aspartate-semialdehyde dehydrogenase (EC 1.2.1.11). Genes: asd (FHS24_001843, A0A839TFW7)
  L-aspartate 4-semialdehyde + phosphate + NADP(+) = 4-phospho-L-aspartate + NADPH + H(+) [RHEA:24284]
Step 3 of 3: homoserine dehydrogenase (EC 1.1.1.3). Genes: FHS24_001247 (A0A839TEA4)
  L-homoserine + NAD(+) = L-aspartate 4-semialdehyde + NADH + H(+) [RHEA:15757]

Sub-pathway: O-succinyl-L-homoserine from L-homoserine
Step 1 of 1: homoserine O-succinyltransferase (EC 2.3.1.46). Genes: metXS (FHS24_001382, A0A839TBS3)
  L-homoserine + succinyl-CoA = O-succinyl-L-homoserine + CoA [RHEA:22008]

Sub-pathway: L-homocysteine from O-succinyl-L-homoserine
Step 1 of 1. Genes: metZ (FHS24_000735, A0A839TDV8)
  O-succinyl-L-homoserine + hydrogen sulfide = L-homocysteine + succinate [RHEA:27826]

Sub-pathway: L-methionine from L-homocysteine (MetH route)
Step 1 of 1: methionine synthase (EC 2.1.1.13). Genes: FHS24_002436 (A0A839TEL2)
  (6S)-5-methyl-5,6,7,8-tetrahydrofolate + L-homocysteine = (6S)-5,6,7,8-tetrahydrofolate + L-methionine [RHEA:11172]
